MapMan bin: Nutrient uptake > phosphorus assimilation > phosphate homeostasis > E3 ubiquitin ligase (NLA)
Species: Eragrostis curvula
Database: MapMan bin assignment (PLAZA 5.0)
Identifier: 25.3.3.2
Parent bin: Nutrient uptake > phosphorus assimilation > phosphate homeostasis

Genes assigned to this bin (3):
- EJB05_10568
- EJB05_10574
- EJB05_05372
